Entner-Doudoroff pathway in Tabrizicola oligotrophica

Class: Carbohydrate metabolism. Proteins placed by automatic annotation (unreviewed entries).

Member: phosphogluconate dehydratase (EC 4.2.1.12). Genes: edd (G4Z14_00585, A0A6M0QQX0)
  6-phospho-D-gluconate = 2-dehydro-3-deoxy-6-phospho-D-gluconate + H2O [RHEA:17277]
